Organism: Fonsecaea erecta. Proteins placed by automatic annotation (unreviewed entries).

Sub-pathway: protoheme from protoporphyrin-IX
Step 1 of 1: protoporphyrin ferrochelatase (EC 4.98.1.1). Genes: AYL99_03435 (A0A178ZN36)
  heme b + 2 H(+) = protoporphyrin IX + Fe(2+) [RHEA:22584]

Pathway: protoheme biosynthesis (porphyrin-containing compound metabolism) in Fonsecaea erecta.
